UDP-N-acetyl-alpha-D-glucosamine biosynthesis in Streptomyces populi

Class: Nucleotide-sugar biosynthesis. Proteins placed by automatic annotation (unreviewed entries).

Sub-pathway: UDP-N-acetyl-alpha-D-glucosamine from N-acetyl-alpha-D-glucosamine 1-phosphate
Step 1 of 1: UDP-N-acetylglucosamine diphosphorylase (EC 2.7.7.23); glucosamine-1-phosphate N-acetyltransferase (EC 2.3.1.157). Genes: glmU (CW362_32570, A0A2I0SG37)
  N-acetyl-alpha-D-glucosamine 1-phosphate + UTP + H(+) = UDP-N-acetyl-alpha-D-glucosamine + diphosphate [RHEA:13509]
  alpha-D-glucosamine 1-phosphate + acetyl-CoA = N-acetyl-alpha-D-glucosamine 1-phosphate + CoA + H(+) [RHEA:13725]
